UDP-N-acetyl-alpha-D-glucosamine biosynthesis in Trichinella zimbabwensis

Class: Nucleotide-sugar biosynthesis. Proteins placed by automatic annotation (unreviewed entries).

Sub-pathway: N-acetyl-alpha-D-glucosamine 1-phosphate from alpha-D-glucosamine 6-phosphate (route I)
Step 1 of 2: glucosamine-phosphate N-acetyltransferase (EC 2.3.1.4). Genes: T11_14529 (A0A0V1I7E7)
  D-glucosamine 6-phosphate + acetyl-CoA = N-acetyl-D-glucosamine 6-phosphate + CoA + H(+) [RHEA:10292]
Step 2 of 2: phosphoacetylglucosamine mutase (EC 5.4.2.3). Genes: Pgm3 (T11_12001, A0A0V1HD43)
  N-acetyl-alpha-D-glucosamine 1-phosphate = N-acetyl-D-glucosamine 6-phosphate [RHEA:23804]
